Organism: Mus musculus (translated from human by orthology)

Regulation collected from pathway and interaction resources:
Ar (Androgen receptor) regulates transcription of [this gene product] [HTRIdb; PMID 20610535]
E2f4 (Transcription factor E2F4) regulates transcription of [this gene product] [HTRIdb; PMID 17531812]

Target: Gsdma
Identifier: Q9EST1
Protein name: Gasdermin-A